MapMan bin: Multi-process regulation > RAM (Regulation of Ace2 and Morphogenesis) signalling > scaffold component (MO25)
Species: Fragaria vesca
Database: MapMan bin assignment (PLAZA 5.0)
Identifier: 27.12.4
Parent bin: Multi-process regulation > RAM (Regulation of Ace2 and Morphogenesis) signalling

Genes assigned to this bin (3):
- FvH4_6g41330
- FvH4_4g14070
- FvH4_3g00790
